Glycine, serine, alanine, and threonine metabolism in Lactobacillus perolens DSM 12744
Subsystem of EMBL GEMs Lactobacillus perolens DSM 12744, a genome-scale metabolic model of Lactobacillus perolens DSM 12744. It holds 3 reactions and 2 genes.
The model file names no subsystems; reactions are grouped by the subsystem or pathway that their identifiers have in BiGG, VMH, KEGG or MetaCyc, so a group may be only a fragment of its pathway.

reaction | equation | compartment | EC | gene rule | PMID
HSDx | L-Homoserine + NAD+ <=> L-Aspartate 4-semialdehyde + H+ + NADH | cytosol | 1.1.1.3 | WP_057818915.1 | -
L-allo-Threonine Aldolase | L-Allo-threonine => Acetaldehyde + Glycine | cytosol | 4.1.2.5 | WP_057818342.1 | -
Threonine aldolase | L-Threonine => Acetaldehyde + Glycine | cytosol | 4.1.2.5 | WP_057818342.1 | -

Genes: WP_057818915.1, WP_057818342.1